Pathway: Teichoic acid biosynthesis - Agromyces badenianii
KEGG pathway agm00552
Organism: Agromyces badenianii (Prokaryotes > Bacteria > Actinomycetota > Agromyces)
Derived from the reference map by orthology, which does not show that the pathway is active here.
Only part of this genome's gene assignments is listed here.
Class: Metabolism > Glycan biosynthesis and metabolism

Reactions
  di-trans,poly-cis-Undecaprenyl diphosphate => di-trans,poly-cis-Undecaprenyl phosphate. di-trans,poly-cis-Undecaprenyl diphosphate + H2O <=> di-trans,poly-cis-Undecaprenyl phosphate + Orthophosphate (R05627, EC 3.6.1.27). Catalysed by undecaprenyl-diphosphatase: DCE93_07465.
  UDP-N-acetyl-D-glucosamine + di-trans,poly-cis-Undecaprenyl phosphate => N-Acetyl-alpha-D-glucosaminyl-diphospho-ditrans,octacis-undecaprenol. UDP-N-acetyl-D-glucosamine + di-trans,poly-cis-Undecaprenyl phosphate <=> N-Acetyl-alpha-D-glucosaminyl-diphospho-ditrans,octacis-undecaprenol + UMP (R12859, EC 2.7.8.33). Catalysed by UDP-GlcNAc:undecaprenyl-phosphate/decaprenyl-phosphate GlcNAc-1-phosphate transferase: DCE93_04800.
  PolyGroP-WTA + UDP-D-glucose => alpha-Glycosylated WTA. n UDP-D-glucose + PolyGroP-WTA <=> n UDP + alpha-Glycosylated WTA (R12862, EC 2.4.1.52). Catalysed by poly(glycerol-phosphate) alpha-glucosyltransferase: DCE93_01760.
